MapMan bin: RNA biosynthesis > DNA-dependent RNA polymerase (Pol) complexes > Pol I-V shared regulatory components > subunit 8
Species: Tarenaya hassleriana
Database: MapMan bin assignment (PLAZA 5.0)
Identifier: 15.1.6.6
Parent bin: RNA biosynthesis > DNA-dependent RNA polymerase (Pol) complexes > Pol I-V shared regulatory components

Genes assigned to this bin (2):
- THA.LOC104799640
- THA.LOC104803962
